guanosine ribonucleotides de novo biosynthesis

Organism: Solanum tuberosum
Source: PotatoCyc table of 20230103 (computationally predicted pathway/genome database)

Identifier: PWY-7221
Pathway class: Purine Riboucleotide De Novo Biosynthesis
Part of: superpathway of purine nucleotides de novo biosynthesis I
Linked pathways: IMP -> Inosine-5'-phosphate Biosynthesis; GDP -> guanosine deoxyribonucleotides de novo biosynthesis I; GTP -> guanosine deoxyribonucleotides de novo biosynthesis II
Evidence in the reference record: experimental

Summary (from the reference record of this pathway):
The first purine nucleotide that is synthesized de novo is IMP. IMP is converted to XMP by the enzyme inosine 5'-monophosphate dehydrogenase, and the latter is converted to the first guanosine nucleotide, GMP, by the action of GMP synthetase, an enzyme that can use either glutamine or ammonia as substrate. GMP is phosphorylated to GDP and subsequently to GTP by the enzymes guanylate kinase and nucleoside diphosphate kinase, respectively. In bacterial systems genetic studies indicate that the majority of de novo purine biosynthetic genes are unlinked but may act as a single unit of regulation controlled by the `purR' repressor protein [PMID 2404765].

Steps:
1. IMP + H2O + NAD+ <=> XMP + NADH + H+ (EC 1.1.1.205; IMP-DEHYDROG-RXN)
   enzyme: inosine 5'-monophosphate dehydrogenase, encoded by Soltu.DM.10G027910
2. XMP + H2O + L-glutamine + ATP => 2 H+ + L-glutamate + GMP + diphosphate + AMP (EC 6.3.5.2; GMP-SYN-GLUT-RXN)
   enzyme: xanthosine-5'-phosphate:L-glutamine amido-ligase (AMP-forming), encoded by Soltu.DM.08G027880
3. ATP + GMP <=> ADP + GDP (EC 2.7.4.8; GUANYL-KIN-RXN)
   enzyme: guanylate kinase, encoded by Soltu.DM.03G009780, Soltu.DM.10G028310, Soltu.DM.11G008110
4. ATP + GDP => ADP + GTP (EC 2.7.4.6; GDPKIN-RXN)
   no enzyme is linked to this step in the database

Genes (5): Soltu.DM.10G027910, Soltu.DM.08G027880, Soltu.DM.03G009780, Soltu.DM.10G028310, Soltu.DM.11G008110
